MapMan bin: Vesicle trafficking > post-Golgi trafficking > clathrin coated vesicle (CCV) machinery > AP-1 trans-Golgi network cargo adaptor complex
Species: Allium sativum
Database: MapMan bin assignment (PLAZA 5.0)
Identifier: 22.3.1.2
Parent bin: Vesicle trafficking > post-Golgi trafficking > clathrin coated vesicle (CCV) machinery
Child terms with annotated genes: Vesicle trafficking > post-Golgi trafficking > clathrin coated vesicle (CCV) machinery > AP-1 trans-Golgi network cargo adaptor complex > large subunit gamma (AP1G) (1); Vesicle trafficking > post-Golgi trafficking > clathrin coated vesicle (CCV) machinery > AP-1 trans-Golgi network cargo adaptor complex > large subunit beta (AP1/2B) (1); Vesicle trafficking > post-Golgi trafficking > clathrin coated vesicle (CCV) machinery > AP-1 trans-Golgi network cargo adaptor complex > medium subunit mu (AP1M) (2); Vesicle trafficking > post-Golgi trafficking > clathrin coated vesicle (CCV) machinery > AP-1 trans-Golgi network cargo adaptor complex > small subunit sigma (AP1S) (2)

Vesicle trafficking > post-Golgi trafficking > clathrin coated vesicle (CCV) machinery > AP-1 trans-Golgi network cargo adaptor complex > large subunit gamma (AP1G) (1):
- Asa1G01964

Vesicle trafficking > post-Golgi trafficking > clathrin coated vesicle (CCV) machinery > AP-1 trans-Golgi network cargo adaptor complex > large subunit beta (AP1/2B) (1):
- Asa2G01883

Vesicle trafficking > post-Golgi trafficking > clathrin coated vesicle (CCV) machinery > AP-1 trans-Golgi network cargo adaptor complex > medium subunit mu (AP1M) (2):
- Asa4G06020
- Asa3G03463

Vesicle trafficking > post-Golgi trafficking > clathrin coated vesicle (CCV) machinery > AP-1 trans-Golgi network cargo adaptor complex > small subunit sigma (AP1S) (2):
Asa1G00022, Asa3G01674
